One subsystem of EMBL GEMs Skermanella aerolata KACC 11604 5416T 32, a genome-scale metabolic model of Skermanella aerolata KACC 11604 5416T 32: 3 reactions and 3 genes.
The model file names no subsystems; reactions are grouped by the subsystem or pathway that their identifiers have in BiGG, VMH, KEGG or MetaCyc, so a group may be only a fragment of its pathway.

1. HPA permease
   H+ [periplasm] + 3 Hydroxyphenylacetic acid [periplasm] -> H+ [cytosol] + 3 Hydroxyphenylacetic acid [cytosol]
   Genes: WP_044433837.1

2. HPA monooxygenase, EC 1.14.14.9
   H+ + Nicotinamide adenine dinucleotide - reduced + O2 + 3 Hydroxyphenylacetic acid -> H2O + Nicotinamide adenine dinucleotide + 3-4-Dihydroxyphenylacetate  (cytosol)

3. Phenylacetic acid transport via outer membrane porin
   Phenylacetic acid [extracellular space] <-> Phenylacetic acid [periplasm]
   Genes: WP_044426710.1 or WP_044432805.1

Genes: WP_044433837.1, WP_044426710.1, WP_044432805.1

Subsystem: Aromatic Acid Breakdown